L-threonine biosynthesis in Siccibacter turicensis

Class: Amino-acid biosynthesis. Proteins placed by automatic annotation (unreviewed entries).

Sub-pathway: L-threonine from L-aspartate
Step 1 of 5: aspartate kinase (EC 2.7.2.4). Genes: C7G83_07030 (A0A2P8VNE3)
  L-aspartate + ATP = 4-phospho-L-aspartate + ADP [RHEA:23776]
Step 1 of 5: aspartate kinase (EC 2.7.2.4); homoserine dehydrogenase (EC 1.1.1.3). Genes: metL (C7G83_18500, A0A2P8VF92), C7G83_05475 (A0A2P8VML9)
  L-aspartate + ATP = 4-phospho-L-aspartate + ADP [RHEA:23776]
  L-homoserine + NAD(+) = L-aspartate 4-semialdehyde + NADH + H(+) [RHEA:15757]
  L-homoserine + NADP(+) = L-aspartate 4-semialdehyde + NADPH + H(+) [RHEA:15761]
Step 2 of 5: aspartate-semialdehyde dehydrogenase (EC 1.2.1.11). Genes: asd (C7G83_12700, A0A2P8VHW6)
  L-aspartate 4-semialdehyde + phosphate + NADP(+) = 4-phospho-L-aspartate + NADPH + H(+) [RHEA:24284]
Step 4 of 5: homoserine kinase (EC 2.7.1.39). Genes: thrB (C7G83_05470, A0A2P8VML6)
  L-homoserine + ATP = O-phospho-L-homoserine + ADP + H(+) [RHEA:13985]
Step 5 of 5: threonine synthase (EC 4.2.3.1). Genes: C7G83_05465 (A0A2P8VML4)
  O-phospho-L-homoserine + H2O = L-threonine + phosphate [RHEA:10840]
